A KEGG organism pathway
Organism: Tessaracoccus flavus (Prokaryotes > Bacteria > Actinomycetota > Tessaracoccus)
Projected from a reference pathway through KEGG orthologs, so not all of it need apply to this organism.

Reaction sequence 1
(1) 5-(2-Hydroxyethyl)-4-methylthiazole => 4-Methyl-5-(2-phosphooxyethyl)thiazole. ATP + 5-(2-Hydroxyethyl)-4-methylthiazole <=> ADP + 4-Methyl-5-(2-phosphooxyethyl)thiazole (R04448, EC 2.7.1.50). Catalysed by hydroxyethylthiazole kinase: RPIT_11835.
(2) New starting compound: 4-Amino-5-hydroxymethyl-2-methylpyrimidine => 4-Amino-2-methyl-5-(phosphooxymethyl)pyrimidine. ATP + 4-Amino-5-hydroxymethyl-2-methylpyrimidine <=> ADP + 4-Amino-2-methyl-5-(phosphooxymethyl)pyrimidine (R03471, EC 2.7.1.49). Catalysed by hydroxymethylpyrimidine/phosphomethylpyrimidine kinase: RPIT_11845.
(3) 4-Amino-2-methyl-5-(phosphooxymethyl)pyrimidine => 4-Amino-5-hydroxymethyl-2-methylpyrimidine diphosphate. ATP + 4-Amino-2-methyl-5-(phosphooxymethyl)pyrimidine <=> ADP + 4-Amino-5-hydroxymethyl-2-methylpyrimidine diphosphate (R04509, EC 2.7.4.7). Catalysed by hydroxymethylpyrimidine/phosphomethylpyrimidine kinase: RPIT_11845.
(4) 4-Amino-5-hydroxymethyl-2-methylpyrimidine diphosphate + 4-Methyl-5-(2-phosphooxyethyl)thiazole => Thiamin monophosphate. 4-Amino-5-hydroxymethyl-2-methylpyrimidine diphosphate + 4-Methyl-5-(2-phosphooxyethyl)thiazole <=> Diphosphate + Thiamin monophosphate (R03223, EC 2.5.1.3). Catalysed by thiamine-phosphate pyrophosphorylase: RPIT_03815, RPIT_11840.

Reaction sequence 2 (genes listed for only part of it)
(1) Glycine + NAD+ => ADP-5-ethyl-4-methylthiazole-2-carboxylate. Reaction R12026. No gene is listed for this step.
(2) ADP-5-ethyl-4-methylthiazole-2-carboxylate => 2-(2-Carboxy-4-methylthiazol-5-yl)ethyl phosphate. Reaction R10711. No gene is listed for this step.
(3) New starting compound: Aminoimidazole ribotide => 4-Amino-2-methyl-5-(phosphooxymethyl)pyrimidine. Reaction R03472. No gene is listed for this step.
(4) 4-Amino-2-methyl-5-(phosphooxymethyl)pyrimidine => 4-Amino-5-hydroxymethyl-2-methylpyrimidine diphosphate. Reaction R04509 (RPIT_11845), as in step 3 of reaction sequence 1.
(5) 4-Amino-5-hydroxymethyl-2-methylpyrimidine diphosphate + 2-(2-Carboxy-4-methylthiazol-5-yl)ethyl phosphate => Thiamin monophosphate. 4-Amino-5-hydroxymethyl-2-methylpyrimidine diphosphate + 2-(2-Carboxy-4-methylthiazol-5-yl)ethyl phosphate <=> Thiamin monophosphate + Diphosphate + CO2 (R10712, EC 2.5.1.3). Catalysed by thiamine-phosphate pyrophosphorylase: RPIT_03815, RPIT_11840.
(6) Thiamin monophosphate => Thiamin diphosphate. ATP + Thiamin monophosphate <=> ADP + Thiamin diphosphate (R00617, EC 2.7.4.16). Catalysed by thiamine-monophosphate kinase: RPIT_07125.

Further reactions
- Thiamin monophosphate => Thiamine. Thiamin monophosphate + H2O <=> Thiamine + Orthophosphate (R02135, EC 3.1.3.100). Catalysed by ribosome biogenesis GTPase / thiamine phosphate phosphatase: RPIT_06820.
- Thiamin diphosphate => Thiamin monophosphate. Thiamin diphosphate + H2O <=> Thiamin monophosphate + Orthophosphate (R00615, EC 3.6.1.-). Catalysed by ribosome biogenesis GTPase / thiamine phosphate phosphatase: RPIT_06820.
- Thiamine => 4-Amino-5-hydroxymethyl-2-methylpyrimidine + 5-(2-Hydroxyethyl)-4-methylthiazole. Thiamine + H2O <=> 4-Amino-5-hydroxymethyl-2-methylpyrimidine + 5-(2-Hydroxyethyl)-4-methylthiazole + H+ (R02133, EC 3.5.99.2). Catalysed by thiaminase (transcriptional activator TenA): RPIT_11850.
- 4-Amino-5-aminomethyl-2-methylpyrimidine => 4-Amino-5-hydroxymethyl-2-methylpyrimidine. 4-Amino-5-aminomethyl-2-methylpyrimidine + H2O <=> 4-Amino-5-hydroxymethyl-2-methylpyrimidine + Ammonia (R09993, EC 3.5.99.2). Catalysed by thiaminase (transcriptional activator TenA): RPIT_11850.
- D-Glyceraldehyde 3-phosphate + Pyruvate => 1-Deoxy-D-xylulose 5-phosphate. Pyruvate + D-Glyceraldehyde 3-phosphate <=> 1-Deoxy-D-xylulose 5-phosphate + CO2 (R05636, EC 2.2.1.7). Catalysed by 1-deoxy-D-xylulose-5-phosphate synthase: RPIT_05620.
- [Enzyme]-cysteine + L-Cysteine => [Enzyme]-S-sulfanylcysteine. [Enzyme]-cysteine + L-Cysteine <=> [Enzyme]-S-sulfanylcysteine + L-Alanine (R07460, EC 2.8.1.7). Catalysed by cysteine desulfurase: RPIT_06540.

Name of this pathway: Thiamine metabolism - Tessaracoccus flavus
KEGG pathway tfl00730
Class: Metabolism > Metabolism of cofactors and vitamins

Modules complete in this genome
- Thiamine salvage pathway, HMP/HET => TMP (M00899)
